A KEGG organism pathway
Organism: Jeotgalibaca porci (Prokaryotes > Bacteria > Bacilli > Jeotgalibaca)
Genes are placed on KEGG's reference pathway by orthology. The organism may not use every step.

## Reactions
* 2,3-Dimethyl-5-phytylquinol <=> gamma-Tocopherol (R07502, EC 5.5.1.24). Catalysed by tocopherol cyclase: G7058_09500.
* 2-Methyl-6-phytylquinol <=> delta-Tocopherol (R07503, EC 5.5.1.24). Catalysed by tocopherol cyclase: G7058_09500.
* 6-Geranylgeranyl-2,3-dimethylbenzene-1,4-diol => gamma-Tocotrienol. gamma-Tocotrienol <=> 6-Geranylgeranyl-2,3-dimethylbenzene-1,4-diol (R10624, EC 5.5.1.24). Catalysed by tocopherol cyclase: G7058_09500.
* 6-Geranylgeranyl-2-methylbenzene-1,4-diol => delta-Tocotrienol. delta-Tocotrienol <=> 6-Geranylgeranyl-2-methylbenzene-1,4-diol (R10623, EC 5.5.1.24). Catalysed by tocopherol cyclase: G7058_09500.
* 1,4-Dihydroxy-2-naphthoate + all-trans-Polyprenyl diphosphate => Demethylmenaquinol. all-trans-Polyprenyl diphosphate + 1,4-Dihydroxy-2-naphthoate <=> Demethylmenaquinol + Diphosphate + CO2 (R10757, EC 2.5.1.74). Catalysed by 1,4-dihydroxy-2-naphthoate polyprenyltransferase: menA (G7058_06540).

The pathway described above: Ubiquinone and other terpenoid-quinone biosynthesis - Jeotgalibaca porci
KEGG pathway jpo00130
Class: Metabolism > Metabolism of cofactors and vitamins

Ubiquinone (UQ), also called coenzyme Q, and plastoquinone (PQ) are electron carriers in oxidative phosphorylation and photosynthesis, respectively. The quinoid nucleus of ubiquinone is derived from the shikimate pathway; 4-hydroxybenzoate is directly formed from chorismate in bacteria, while it can be formed from either chorismate or tyrosine in yeast. The following biosynthesis of terpenoid moiety involves reactions of prenylation, decarboxylation, and three hydroxylations alternating with three methylations. The order of these reactions are somewhat different between bacteria and yeast. Phylloquinone (vitamin K1), menaquinone (vitamin K2), and tocopherol (vitamin E) are fat-soluble vitamins. Phylloquinone is a compound present in all photosynthetic plants serving as a cofactor for photosystem I-mediated electron transport. Menaquinone is an obligatory component of the electron-transfer pathway in bacteria.
